Menaquinone biosynthesis in Paraburkholderia lycopersici

Class: Quinol/quinone metabolism. Proteins placed by automatic annotation (unreviewed entries).

Sub-pathway: menaquinol from 1,4-dihydroxy-2-naphthoate
Step 2 of 2: demethylmenaquinone methyltransferase (EC 2.1.1.163); 2-methoxy-6-polyprenyl-1,4-benzoquinol methylase (EC 2.1.1.201). Genes: ubiE (SAMN05421548_12687, A0A1G6XZF9)
  a 2-demethylmenaquinol + S-adenosyl-L-methionine = a menaquinol + S-adenosyl-L-homocysteine + H(+) [RHEA:42640]
  a 2-methoxy-6-(all-trans-polyprenyl)benzene-1,4-diol + S-adenosyl-L-methionine = a 5-methoxy-2-methyl-3-(all-trans-polyprenyl)benzene-1,4-diol + S-adenosyl-L-homocysteine + H(+) [RHEA:28286]

Not placed at a step:
Member: 1,4-dihydroxy-2-naphthoyl-CoA synthase (EC 4.1.3.36). Genes: menB (SAMN05421548_11767, A0A1G6TM67)
  2-succinylbenzoyl-CoA + H(+) = 1,4-dihydroxy-2-naphthoyl-CoA + H2O [RHEA:26562]
